Pathway: Nonribosomal peptide structures - Niastella koreensis
KEGG pathway nko01054
Organism: Niastella koreensis (Prokaryotes > Bacteria > Bacteroidota > Niastella)
Derived from the reference map by orthology, which does not show that the pathway is active here.
Class: Metabolism > Metabolism of terpenoids and polyketides

## Genes
- Niako_5437: aspartate racemase [K01779; EC 5.1.1.13]
